Phosphatidylcholine biosynthesis in Saccharomyces kudriavzevii IFO 1802

Class: Phospholipid metabolism. Proteins placed by automatic annotation (unreviewed entries).

Member: phosphatidyl-N-methylethanolamine N-methyltransferase (EC 2.1.1.71). Genes: YJR073C (SKUD_191607, J5RGP9)
  a 1,2-diacyl-sn-glycero-3-phospho-N,N-dimethylethanolamine + S-adenosyl-L-methionine = a 1,2-diacyl-sn-glycero-3-phosphocholine + S-adenosyl-L-homocysteine + H(+) [RHEA:32739]
  a 1,2-diacyl-sn-glycero-3-phospho-N-methylethanolamine + S-adenosyl-L-methionine = a 1,2-diacyl-sn-glycero-3-phospho-N,N-dimethylethanolamine + S-adenosyl-L-homocysteine + H(+) [RHEA:32735]
